One subsystem of Hypericibacter-adhaerens (paromita98/RECONSTRUCTION-OF-GENOME-SCALE-METABOLIC-MODEL), a genome-scale metabolic model of Hypericibacter adhaerens: 6 reactions.

1. Catechol:oxygen 2,3-oxidoreductase(decyclizing), EC 1.13.11.2
   O2 + Catechol => H+ + 2-Hydroxymuconic semialdehyde  (cytosol)

2. 3-Methylcatechol:oxygen 2,3-oxidoreductase(decyclizing), EC 1.13.11.2
   O2 + 3-Methylcatechol => H+ + 2-Hydroxy-6-oxo-hept-2,4-dienoate  (cytosol)

3. 4-Methylcatechol:oxygen 2,3-oxidoreductase(decyclizing), EC 1.13.11.2
   O2 + 4-Methylcatechol => H+ + 2-Hydroxy-5-methyl-cis,cis-muconic semialdehyde  (cytosol)

4. rxn03704, EC 1.13.11.2
   O2 + 3-Vinylcatechol => H+ + 2-Hydroxy-6-oxoocta-2,4,7-trienoate  (cytosol)

5. rxn03706, EC 1.13.11.2
   O2 + 4-Chlorocatechol => H+ + 5-Chloro-2-hydroxymuconic semialdehyde  (cytosol)

6. 2,3-dihydroxybenzenesulfonate 2,3-dioxygenase, EC 1.13.11.2
   H2O + O2 + 3-Sulfocatechol => 2 H+ + Sulfite + 2-Hydroxymuconate  (cytosol)

Subsystem: toluene degradation II (aerobic) (via 4-methylcatechol)